Chromatin organisation > post-translational histone modification > histone deacetylation > SIRTUIN histone deacetylase
Amborella trichopoda, MapMan bin assignment (PLAZA 5.0)

Identifier: 12.3.2.3
Parent bin: Chromatin organisation > post-translational histone modification > histone deacetylation

Genes assigned to this bin (2):
- ATR0584G010
- ATR0691G219
